L-proline biosynthesis in Sphingomonas crocodyli

Class: Amino-acid biosynthesis. Proteins placed by automatic annotation (unreviewed entries).

Sub-pathway: L-glutamate 5-semialdehyde from L-glutamate
Step 1 of 2: glutamate 5-kinase (EC 2.7.2.11). Genes: proB (EOD43_05435, A0A437M6R1)
  L-glutamate + ATP = L-glutamyl 5-phosphate + ADP [RHEA:14877]
Step 2 of 2: glutamate-5-semialdehyde dehydrogenase (EC 1.2.1.41). Genes: proA (EOD43_02950, A0A437M5C3)
  L-glutamate 5-semialdehyde + phosphate + NADP(+) = L-glutamyl 5-phosphate + NADPH + H(+) [RHEA:19541]

Sub-pathway: L-proline from L-glutamate 5-semialdehyde
Step 1 of 1: pyrroline-5-carboxylate reductase (EC 1.5.1.2). Genes: proC (EOD43_19985, A0A437LW91)
  L-proline + NAD(+) = (S)-1-pyrroline-5-carboxylate + NADH + 2 H(+) [RHEA:14105]
  L-proline + NADP(+) = (S)-1-pyrroline-5-carboxylate + NADPH + 2 H(+) [RHEA:14109]
